One subsystem of EMBL GEMs Microvirga guangxiensis CGMCC 1 7666, a genome-scale metabolic model of Microvirga guangxiensis CGMCC 1 7666: 80 reactions and 4 genes.
The model file names no subsystems; reactions are grouped by the subsystem or pathway that their identifiers have in BiGG, VMH, KEGG or MetaCyc, so a group may be only a fragment of its pathway.

reaction | equation | compartment | EC | gene rule | PMID
23cAMP transport via diffusion (extracellular to periplasm) | 2',3'-Cyclic AMP [extracellular space] <-> 2',3'-Cyclic AMP [periplasm] | several | - | - | -
23cCMP transport via diffusion (extracellular to periplasm) | 2',3'-Cyclic CMP [extracellular space] <-> 2',3'-Cyclic CMP [periplasm] | several | - | - | -
23cGMP transport via diffusion (extracellular to periplasm) | 2',3'-Cyclic GMP [extracellular space] <-> 2',3'-Cyclic GMP [periplasm] | several | - | - | -
23cUMP transport via diffusion (extracellular to periplasm) | 2',3'-Cyclic UMP [extracellular space] <-> 2',3'-Cyclic UMP [periplasm] | several | - | - | -
Acetate transport via diffusion (extracellular to periplasm) | Acetate [extracellular space] <-> Acetate [periplasm] | several | - | WP_091134978.1 or WP_091137548.1 | -
L-alanine transport via diffusion (extracellular to periplasm) | L-Alanine [extracellular space] <-> L-Alanine [periplasm] | several | - | - | -
Arsenite transport via diffusion (extracellular to periplasm) | Arsenite [extracellular space] <-> Arsenite [periplasm] | several | - | - | -
L-aspartate transport via diffusion (extracellular to periplasm) | L-Aspartate [extracellular space] <-> L-Aspartate [periplasm] | several | - | - | -
Butanesulfonate transport via diffusion (extracellular to periplasm) | Butanesulfonate [extracellular space] <-> Butanesulfonate [periplasm] | several | - | WP_091134978.1 or WP_091137548.1 | -
Butyrate transport via diffusion (extracellular to periplasm) | Butyrate (n-C4:0) [extracellular space] <-> Butyrate (n-C4:0) [periplasm] | several | - | WP_091134978.1 or WP_091137548.1 | -
Calcium (Ca+2) transport via diffusion (extracellular to periplasm) | Calcium [extracellular space] <-> Calcium [periplasm] | several | 3.6.3.8 | WP_091134978.1 or WP_091137548.1 | -
Cadmium (Cd+2) transport via diffusion (extracellular to periplasm) | Cadmium [extracellular space] <-> Cadmium [periplasm] | several | - | WP_091134978.1 or WP_091137548.1 | -
L-Cysteinylglycine transport via diffusion (extracellular to periplasm) | Cys-Gly [extracellular space] <-> Cys-Gly [periplasm] | several | - | - | -
Choline transport via diffusion (extracellular to periplasm) | Choline [extracellular space] <-> Choline [periplasm] | several | - | - | -
Chloride (Cl-1) transport via diffusion (extracellular to periplasm) | Chloride [extracellular space] <-> Chloride [periplasm] | several | - | WP_091134978.1 or WP_091137548.1 | -
CO2 transport via diffusion (extracellular to periplasm) | CO2 [extracellular space] <-> CO2 [periplasm] | several | - | WP_091134978.1 or WP_091137548.1 | -
Cobalt (Co+2) transport via diffusion (extracellular to periplasm) | Co2+ [extracellular space] <-> Co2+ [periplasm] | several | - | WP_091134978.1 or WP_091137548.1 | -
Copper (Cu+2) transport via diffusion (extracellular to periplasm) | Cu2+ [extracellular space] <-> Cu2+ [periplasm] | several | - | WP_091134978.1 or WP_091137548.1 | -
Copper (Cu+1) transport via diffusion (extracellular to periplasm) | Cu+ [extracellular space] <-> Cu+ [periplasm] | several | - | WP_091134978.1 or WP_091137548.1 | -
Cytidine transport via diffusion (extracellular to periplasm) | Cytidine [extracellular space] <-> Cytidine [periplasm] | several | - | - | -
D-Alanine transport via diffusion (extracellular to periplasm) | D-Alanine [extracellular space] <-> D-Alanine [periplasm] | several | - | - | -
D-arabinose transport via diffusion (extracellular to periplasm) | D Arabinose [extracellular space] <-> D Arabinose [periplasm] | several | - | WP_091136141.1 | -
Decanoate transport via diffusion (extracellular to periplasm) | Decanoate (n-C10:0) [extracellular space] <-> Decanoate (n-C10:0) [periplasm] | several | - | - | -
Ethanesulfonate transport via diffusion (extracellular to periplasm) | Ethanesulfonate [extracellular space] <-> Ethanesulfonate [periplasm] | several | - | WP_091134978.1 or WP_091137548.1 | -
Ethanol transport via diffusion (extracellular to periplasm) | Ethanol [extracellular space] <-> Ethanol [periplasm] | several | - | WP_091134978.1 or WP_091137548.1 | -
Iron (II) transport via diffusion (extracellular to periplasm) | Fe2+ [extracellular space] <-> Fe2+ [periplasm] | several | - | WP_091134978.1 or WP_091137548.1 | -
Iron (III) transport via diffusion (extracellular to periplasm) | Fe3+ [extracellular space] <-> Fe3+ [periplasm] | several | - | WP_091134978.1 or WP_091137548.1 | -
Formate transport via diffusion (extracellular to periplasm) | Formate [extracellular space] <-> Formate [periplasm] | several | - | WP_091134978.1 or WP_091137548.1 | -
Fructoselysine transporter via diffusion (extracellular) | Fructoselysine [extracellular space] <-> Fructoselysine [periplasm] | several | - | - | -
Glycero-3-phosphocholine transport via diffusion (extracellular to periplasm) | Sn-Glycero-3-phosphocholine [extracellular space] <-> Sn-Glycero-3-phosphocholine [periplasm] | several | - | - | -
Glycero-3-phospho-1-inositol transport via diffusion (extracellular to periplasm) | Sn-Glycero-3-phospho-1-inositol [extracellular space] <-> Sn-Glycero-3-phospho-1-inositol [periplasm] | several | - | - | -
Glycerophosphserine transport via diffusion (extracellular to periplasm) | Glycerophosphoserine [extracellular space] <-> Glycerophosphoserine [periplasm] | several | - | - | -
D-galacturonate transport via diffusion (extracellular to periplasm) | D-Galacturonate [extracellular space] <-> D-Galacturonate [periplasm] | several | - | WP_091134978.1 or WP_091137548.1 | -
D-glucuronat transport via diffusion (extracellular to periplasm) | D-Glucuronate [extracellular space] <-> D-Glucuronate [periplasm] | several | - | WP_091134978.1 or WP_091137548.1 | -
L-glutamate transport via diffusion (extracellular to periplasm) | L-Glutamate [extracellular space] <-> L-Glutamate [periplasm] | several | - | - | -
Glycine betaine transport via diffusion (extracellular to periplasm) | Glycine betaine [extracellular space] <-> Glycine betaine [periplasm] | several | - | - | -
Glycerol-2-phosphate transport via diffusion (extracellular to periplasm) | Glycerol 2-phosphate [extracellular space] <-> Glycerol 2-phosphate [periplasm] | several | - | - | -
Glycerol transport via diffusion (extracellular to periplasm) | Glycerol [extracellular space] <-> Glycerol [periplasm] | several | - | WP_091134978.1 or WP_091137548.1 | -
Glycine transport via diffusion (extracellular to periplasm) | Glycine [extracellular space] <-> Glycine [periplasm] | several | - | - | -
Guanosine transport via diffusion (extracellular to periplasm) | Guanosine [extracellular space] <-> Guanosine [periplasm] | several | - | - | -
Glutathione transport via diffusion (extracellular to periplasm) | Reduced glutathione [extracellular space] <-> Reduced glutathione [periplasm] | several | - | - | -
H2O transport via diffusion (extracellular to periplasm) | H2O [extracellular space] <-> H2O [periplasm] | several | - | WP_091134978.1 or WP_091137548.1 or WP_091137610.1 (can also be spontaneous) | -
Hydrogen transport via diffusion (extracellular to periplasm) | H2 [extracellular space] <-> H2 [periplasm] | several | - | WP_091134978.1 or WP_091137548.1 | -
Mercury (Hg+2) transport via diffusion (extracellular to periplasm) | Hg2+ [extracellular space] <-> Hg2+ [periplasm] | several | - | - | -
L-histidine transport via diffusion (extracellular to periplasm) | L-Histidine [extracellular space] <-> L-Histidine [periplasm] | several | - | - | -
Proton transport via diffusion (extracellular to periplasm) | H+ [extracellular space] <-> H+ [periplasm] | several | - | WP_091134978.1 or WP_091137548.1 | -
Hypoxanthine transport via diffusion (extracellular to periplasm) | Hypoxanthine [extracellular space] <-> Hypoxanthine [periplasm] | several | - | WP_091134978.1 or WP_091137548.1 | -
L-isoleucine transport via diffusion (extracellular to periplasm) | L-Isoleucine [extracellular space] <-> L-Isoleucine [periplasm] | several | - | WP_091134978.1 or WP_091137548.1 | -
Isethionate transport via diffusion (extracellular to periplasm) | Isethionic acid [extracellular space] <-> Isethionic acid [periplasm] | several | - | WP_091134978.1 or WP_091137548.1 | -
Potassium transport via diffusion (extracellular to periplasm) | Potassium [extracellular space] <-> Potassium [periplasm] | several | - | WP_091134978.1 or WP_091137548.1 | -
Lactose transport via diffusion (extracellular to periplasm) | Lactose [extracellular space] <-> Lactose [periplasm] | several | - | - | -
L-leucine transport via diffusion (extracellular to periplasm) | L-Leucine [extracellular space] <-> L-Leucine [periplasm] | several | - | WP_091134978.1 or WP_091137548.1 | -
L-lysine transport via diffusion (extracellular to periplasm) | L-Lysine [extracellular space] <-> L-Lysine [periplasm] | several | - | WP_091134978.1 or WP_091137548.1 | -
Methanol transport via diffusion (extracellular to periplasm) | Methanol [extracellular space] <-> Methanol [periplasm] | several | - | WP_091134978.1 or WP_091137548.1 | -
L-methionine transport via diffusion (extracellular to periplasm) | L-Methionine [extracellular space] <-> L-Methionine [periplasm] | several | - | - | -
Magnesium (Mg+2) transport via diffusion (extracellular to periplasm) | Magnesium [extracellular space] <-> Magnesium [periplasm] | several | - | WP_091134978.1 or WP_091137548.1 | -
Manganese (Mn+2) transport via diffusion (extracellular to periplasm) | Mn2+ [extracellular space] <-> Mn2+ [periplasm] | several | - | WP_091134978.1 or WP_091137548.1 | -
Molybdate transport via diffusion (extracellular to periplasm) | Molybdate [extracellular space] <-> Molybdate [periplasm] | several | - | WP_091134978.1 or WP_091137548.1 | -
Methanesulfonate transport via diffusion (extracellular to periplasm) | Methanesulfonate [extracellular space] <-> Methanesulfonate [periplasm] | several | - | WP_091134978.1 or WP_091137548.1 | -
Sodium transport via diffusion (extracellular to periplasm) | Sodium [extracellular space] <-> Sodium [periplasm] | several | - | WP_091134978.1 or WP_091137548.1 | -
Ammonia transport via diffusion (extracellular to periplasm) | Ammonium [extracellular space] <-> Ammonium [periplasm] | several | - | WP_091134978.1 or WP_091137548.1 (can also be spontaneous) | -
Nickel transport via diffusion (extracellular to periplasm) | Nickel [extracellular space] <-> Nickel [periplasm] | several | - | WP_091134978.1 or WP_091137548.1 | -
Nitrite transport via diffusion (extracellular to periplasm) | Nitrite [extracellular space] <-> Nitrite [periplasm] | several | - | WP_091134978.1 or WP_091137548.1 | -
Nitrate transport via diffusion (extracellular to periplasm) | Nitrate [extracellular space] <-> Nitrate [periplasm] | several | - | WP_091134978.1 or WP_091137548.1 | -
Octanoate transport via diffusion (extracellular to periplasm) | Octanoate (n-C8:0) [extracellular space] <-> Octanoate (n-C8:0) [periplasm] | several | - | - | -
Ornithine transport via diffusion (extracellular to periplasm) | Ornithine [extracellular space] <-> Ornithine [periplasm] | several | - | - | -
Phosphate transport via diffusion (extracellular to periplasm) | Phosphate [extracellular space] <-> Phosphate [periplasm] | several | - | WP_091134978.1 or WP_091137548.1 | -
Propionate transport via diffusion | Propionate (n-C3:0) [extracellular space] <-> Propionate (n-C3:0) [periplasm] | several | - | WP_091134978.1 or WP_091137548.1 | -
3-phenylpropionate transport via diffusion (extracellular to periplasm) | Phenylpropanoate [extracellular space] <-> Phenylpropanoate [periplasm] | several | - | - | -
L-Prolinylglycine transport via diffusion (extracellular to periplasm) | L-Prolinylglycine [extracellular space] <-> L-Prolinylglycine [periplasm] | several | - | - | -
Putrescine transport via diffusion (extracellular to periplasm) | Putrescine [extracellular space] <-> Putrescine [periplasm] | several | - | - | -
Pyruvate transport via diffusion (extracellular to periplasm) | Pyruvate [extracellular space] <-> Pyruvate [periplasm] | several | - | WP_091134978.1 or WP_091137548.1 | -
Ribose transport via diffusion (extracellular to periplasm) | D-Ribose [extracellular space] <-> D-Ribose [periplasm] | several | - | - | -
Sulfate transport via diffusion (extracellular to periplasm) | Sulfate [extracellular space] <-> Sulfate [periplasm] | several | - | WP_091134978.1 or WP_091137548.1 | -
Sulfoaceate transport via diffusion (extracellular to periplasm) | Sulfoacetate [extracellular space] <-> Sulfoacetate [periplasm] | several | - | WP_091134978.1 or WP_091137548.1 | -
Taurine transport via diffusion (extracellular to periplasm) | Taurine [extracellular space] <-> Taurine [periplasm] | several | - | WP_091134978.1 or WP_091137548.1 | -
Uracil transport via diffusion (extracellular to periplasm) | Uracil [extracellular space] <-> Uracil [periplasm] | several | - | - | -
L-valine transport via diffusion (extracellular to periplasm) | L-Valine [extracellular space] <-> L-Valine [periplasm] | several | - | WP_091134978.1 or WP_091137548.1 | -
D-xylose transport via diffusion (extracellular to periplasm) | D-Xylose [extracellular space] <-> D-Xylose [periplasm] | several | - | - | -
Zinc (Zn+2) transport via diffusion (extracellular to periplasm) | Zinc [extracellular space] <-> Zinc [periplasm] | several | - | WP_091134978.1 or WP_091137548.1 | -

Genes: WP_091134978.1, WP_091137548.1, WP_091136141.1, WP_091137610.1

Subsystem: Transport, Outer Membrane Porin